A KEGG organism pathway
Organism: Dehalococcoides mccartyi BAV1 (Prokaryotes > Bacteria > Chloroflexota > Dehalococcoides)
Genes are placed on KEGG's reference pathway by orthology. The organism may not use every step.

[Reaction sequence 1 (genes listed for only part of it)]
(1) GTP => 2,5-Diamino-6-(5-phospho-D-ribosylamino)pyrimidin-4(3H)-one. GTP + 4 H2O <=> Formate + 2,5-Diamino-6-(5-phospho-D-ribosylamino)pyrimidin-4(3H)-one + 2 Orthophosphate (R00425, EC 3.5.4.25). Catalysed by 3,4-dihydroxy 2-butanone 4-phosphate synthase / GTP cyclohydrolase II: DehaBAV1_0999.
(2) 2,5-Diamino-6-(5-phospho-D-ribosylamino)pyrimidin-4(3H)-one => 5-Amino-6-(5'-phosphoribosylamino)uracil. 2,5-Diamino-6-(5-phospho-D-ribosylamino)pyrimidin-4(3H)-one + H2O <=> 5-Amino-6-(5'-phosphoribosylamino)uracil + Ammonia (R03459, EC 3.5.4.26). Catalysed by diaminohydroxyphosphoribosylaminopyrimidine deaminase / 5-amino-6-(5-phosphoribosylamino)uracil reductase: DehaBAV1_1001.
(3) 5-Amino-6-(5'-phosphoribosylamino)uracil => 5-Amino-6-(5'-phospho-D-ribitylamino)uracil. 5-Amino-6-(5'-phospho-D-ribitylamino)uracil + NADP+ <=> 5-Amino-6-(5'-phosphoribosylamino)uracil + NADPH + H+ (R03458, EC 1.1.1.193). Catalysed by diaminohydroxyphosphoribosylaminopyrimidine deaminase / 5-amino-6-(5-phosphoribosylamino)uracil reductase: DehaBAV1_1001.
(4) 5-Amino-6-(5'-phospho-D-ribitylamino)uracil => 5-Amino-6-(1-D-ribitylamino)uracil. Reaction R07280. No gene is listed for this step.
(5) New starting compound: D-Ribulose 5-phosphate => L-3,4-Dihydroxybutan-2-one 4-phosphate. D-Ribulose 5-phosphate <=> L-3,4-Dihydroxybutan-2-one 4-phosphate + Formate (R07281, EC 4.1.99.12). Catalysed by 3,4-dihydroxy 2-butanone 4-phosphate synthase / GTP cyclohydrolase II: DehaBAV1_0999.
(6) 5-Amino-6-(1-D-ribitylamino)uracil + L-3,4-Dihydroxybutan-2-one 4-phosphate => 6,7-Dimethyl-8-(D-ribityl)lumazine. 5-Amino-6-(1-D-ribitylamino)uracil + L-3,4-Dihydroxybutan-2-one 4-phosphate <=> 6,7-Dimethyl-8-(D-ribityl)lumazine + 2 H2O + Orthophosphate (R04457, EC 2.5.1.78). Catalysed by 6,7-dimethyl-8-ribityllumazine synthase: DehaBAV1_0998.
(7) 6,7-Dimethyl-8-(D-ribityl)lumazine => Riboflavin. 2 6,7-Dimethyl-8-(D-ribityl)lumazine <=> Riboflavin + 5-Amino-6-(1-D-ribitylamino)uracil (R00066, EC 2.5.1.9). Catalysed by riboflavin synthase: DehaBAV1_1000.
(8) Riboflavin => FMN. ATP + Riboflavin <=> ADP + FMN (R00549, EC 2.7.1.26). Catalysed by riboflavin kinase / FMN adenylyltransferase: DehaBAV1_0577.
(9) FMN => FAD. ATP + FMN <=> Diphosphate + FAD (R00161, EC 2.7.7.2). Catalysed by riboflavin kinase / FMN adenylyltransferase: DehaBAV1_0577.

[Further reactions]
  Dimethylallyl diphosphate => Dimethylallyl phosphate. Dimethylallyl diphosphate + H2O <=> Dimethylallyl phosphate + Orthophosphate (R12896, EC 3.6.1.-). Catalysed by ADP-ribose diphosphatase: DehaBAV1_0433.

[Compounds on the reference map, across all species]
FAD; GTP; FMN; D-Ribulose 5-phosphate; Dimethylallyl diphosphate; Riboflavin; Ribitol; Reduced riboflavin; 5-Amino-6-(5'-phosphoribosylamino)uracil; 2,5-Diamino-6-(5-phospho-D-ribosylamino)pyrimidin-4(3H)-one; FADH2; Prenol; Lumichrome; Reduced FMN; Dimethylbenzimidazole; 6,7-Dimethyl-8-(D-ribityl)lumazine; 5-Amino-6-(5'-phospho-D-ribitylamino)uracil; 5-Amino-6-(1-D-ribitylamino)uracil; 7-Hydroxy-6-methyl-8-ribityllumazine; L-3,4-Dihydroxybutan-2-one 4-phosphate; 2-Amino-5-formylamino-6-(5-phospho-D-ribosylamino)pyrimidin-4(3H)-one; 2,5-Diamino-6-(5-phospho-D-ribitylamino)pyrimidin-4(3H)-one; Dimethylallyl phosphate; Prenylated FMNH2

The pathway described above: Riboflavin metabolism - Dehalococcoides mccartyi BAV1
KEGG pathway deb00740
Class: Metabolism > Metabolism of cofactors and vitamins

[Related pathways]
  Pentose phosphate pathway; Pentose and glucuronate interconversions; Purine metabolism; Porphyrin metabolism; Terpenoid backbone biosynthesis
